Biotin biosynthesis in Mycolicibacterium neoaurum VKM Ac-1815D

Class: Cofactor biosynthesis. Proteins placed by automatic annotation (unreviewed entries).

Sub-pathway: 7,8-diaminononanoate from 8-amino-7-oxononanoate (SAM route)
Step 1 of 1: adenosylmethionine--8-amino-7-oxononanoate transaminase (EC 2.6.1.62). Genes: bioA (D174_13715, V5XCP7)
  (8S)-8-amino-7-oxononanoate + S-adenosyl-L-methionine = S-adenosyl-4-methylsulfanyl-2-oxobutanoate + (7R,8S)-7,8-diammoniononanoate [RHEA:16861]

Sub-pathway: biotin from 7,8-diaminononanoate
Step 1 of 2: dethiobiotin synthase (EC 6.3.3.3). Genes: bioD (D174_13725, V5XDW0)
  (7R,8S)-7,8-diammoniononanoate + CO2 + ATP = (4R,5S)-dethiobiotin + ADP + phosphate + 3 H(+) [RHEA:15805]
Step 2 of 2: biotin synthase (EC 2.8.1.6). Genes: bioB (D174_13740, V5XC65)
  (4R,5S)-dethiobiotin + (sulfur carrier)-SH + 2 reduced [2Fe-2S]-[ferredoxin] + 2 S-adenosyl-L-methionine = (sulfur carrier)-H + biotin + 2 5'-deoxyadenosine + 2 L-methionine + 2 oxidized [2Fe-2S]-[ferredoxin] [RHEA:22060]
